One subsystem of SRR22360838_bin.6 (ParkinsonLab/Chicken_microbiome), a genome-scale metabolic model of Candidatus Ureaplasma intestinipullorum: 5 reactions and 1 gene.
The model file names no subsystems; reactions are grouped by the subsystem or pathway that their identifiers have in BiGG, VMH, KEGG or MetaCyc, so a group may be only a fragment of its pathway.

1. alpha-D-Glucose 1-phosphate 1,6-phosphomutase, EC 5.4.2.2, 2.7.5.1
   Glucose-1-phosphate <-> D-glucose-6-phosphate  (cytosol)
   Genes: k141_3095_25847_24186

2. D-Ribose 1,5-phosphomutase, EC 5.4.2.2, 2.7.5.1
   Ribose 1-phosphate <-> ribose-5-phosphate  (cytosol)
   Genes: k141_3095_25847_24186

3. alpha-D-Hexose 1-phosphate 1,6-phosphomutase, EC 5.4.2.2, 2.7.5.1
   alpha-D-Hexose 1-phosphate <-> alpha-D-Hexose 6-phosphate  (cytosol)
   Genes: k141_3095_25847_24186

4. alpha-D-glucose 1,6-phosphomutase, EC 5.4.2.2, 2.7.5.1
   Glucose-1-phosphate <-> beta-D-Glucose 6-phosphate  (cytosol)
   Genes: k141_3095_25847_24186

5. D-Ribose 1,5-phosphomutase, EC 5.4.2.2, 2.7.5.1
   Ribose 1-phosphate <-> alpha-D-Ribose 5-phosphate  (cytosol)
   Genes: k141_3095_25847_24186

Subsystem: glycogen biosynthesis III (from alpha-maltose 1-phosphate)